Organism: Moorena producens 3L. Proteins placed by automatic annotation (unreviewed entries).

Sub-pathway: chorismate from D-erythrose 4-phosphate and phosphoenolpyruvate
Step 2 of 7: 3-dehydroquinate synthase (EC 4.2.3.4). Genes: aroB (LYNGBM3L_48270, F4XXM1)
  7-phospho-2-dehydro-3-deoxy-D-arabino-heptonate = 3-dehydroquinate + phosphate [RHEA:21968]
Step 3 of 7: 3-dehydroquinate dehydratase (EC 4.2.1.10). Genes: aroQ (LYNGBM3L_02560, F4XIK6)
  3-dehydroquinate = 3-dehydroshikimate + H2O [RHEA:21096]
Step 4 of 7: shikimate dehydrogenase (NADP(+)) (EC 1.1.1.25). Genes: aroE (LYNGBM3L_02030, F4XRM8)
  shikimate + NADP(+) = 3-dehydroshikimate + NADPH + H(+) [RHEA:17737]
Step 5 of 7: shikimate kinase (EC 2.7.1.71). Genes: aroK (LYNGBM3L_70470, F4Y2I1)
  shikimate + ATP = 3-phosphoshikimate + ADP + H(+) [RHEA:13121]
Step 6 of 7: 3-phosphoshikimate 1-carboxyvinyltransferase (EC 2.5.1.19). Genes: aroA (LYNGBM3L_58260, F4XZI4)
  3-phosphoshikimate + phosphoenolpyruvate = 5-O-(1-carboxyvinyl)-3-phosphoshikimate + phosphate [RHEA:21256]
Step 7 of 7: chorismate synthase (EC 4.2.3.5). Genes: aroC (LYNGBM3L_02020, F4XRM3)
  5-O-(1-carboxyvinyl)-3-phosphoshikimate = chorismate + phosphate [RHEA:21020]

Pathway: chorismate biosynthesis (metabolic intermediate biosynthesis) in Moorena producens 3L.
